Folate biosynthesis in Emergencia timonensis CE91-St48

Genome GCF_022845775.1 (Clostridia); 7 of 9 orthologous groups present.

- FolE, GTP cyclohydrolase I (COG0302; EC 3.5.4.16): MWM00_RS10805 (WP_118335482.1, 186 aa)
- NIF3, GTP cyclohydrolase II (COG0327; EC 3.5.4.16): MWM00_RS09975 (WP_182435507.1, 258 aa), MWM00_RS12640 (WP_118333865.1, 268 aa)
- FolB, Dihydroneopterin aldolase (COG1539; EC 4.1.2.25): MWM00_RS10790 (WP_118334498.1, 278 aa)
- FolK, 7,8-dihydro-6-hydroxymethylpterin-pyrophosphokinase (COG0801; EC 2.7.6.3): MWM00_RS10790 (WP_118334498.1, 278 aa)
- FolP, Dihydropteroate synthase (COG0294; EC 2.5.1.15): MWM00_RS10795 (WP_118334495.1, 270 aa)
- FolC, Folylpolyglutamate synthase/Dihydrofolate synthase (COG0285; EC 6.3.2.12;EC 6.3.2.17): MWM00_RS10705 (WP_118334529.1, 426 aa)
- FolA, Dihydrofolate reductase (COG0262; EC 1.5.1.3): MWM00_RS11105 (WP_067541351.1, 177 aa), MWM00_RS11565 (WP_118334188.1, 176 aa), MWM00_RS17095 (WP_117814305.1, 159 aa), MWM00_RS19020 (WP_067533032.1, 162 aa)
Not found in this genome: FolE2 (COG1469), PhoA (COG1785)
